Organism: Solanum tuberosum
Source: MapMan bin assignment (Mercator4 v7, UniTato)

Genes assigned to this bin (8):
Soltu.DM.12G004630 Soltu.DM.04G038090 Soltu.DM.10G018380 Soltu.DM.02G004800 Soltu.DM.03G003180 Soltu.DM.02G022410 Soltu.DM.03G003260 Soltu.DM.02G026560

MapMan bin: 24 > 2 > 4 > 4
Identifier: 24.2.4.4
Parent bin: Solute transport > carrier-mediated transport > BART-type transporter superfamily
